# Vibrio cholerae infection - Thalassomonas haliotis
KEGG pathway that05110
Organism: Thalassomonas haliotis (Prokaryotes > Bacteria > other Gammaproteobacteria > Thalassomonas)
The steps and any description are KEGG's general ones. This genome's genes are matched to them by orthology.
Class: Human Diseases > Infectious disease: bacterial

Cholera toxin (CTX) is one of the main virulence factors of Vibrio cholerae. Once secreted, CTX B-chain (CTXB) binds to ganglioside GM1 on the surface of the host's cells. After binding takes place, the entire CTX complex is carried from plasma membrane (PM) to endoplasmic reticulum (ER). In the ER, the A-chain (CTXA) is recognized by protein disulfide isomerase (PDI), unfolded, and delivered to the membrane where the membrane-associated ER-oxidase, Ero1, oxidizes PDI to release the CTXA into the protein-conducting channel, Sec61. CTXA is then retro-translocated to the cytosol and induces water and electrolyte secretion by increasing cAMP levels via adenylate cyclase (AC) to exert toxicity. Other than CTX, Vibrio cholerae generates several toxins that are perilous to eukaryotic cells. Zonula occludens toxin (ZOT) causes tight junction disruption through protein kinase C-dependent actin polymerization. RTX toxin (RtxA) causes actin depolymerization by covalently cross-linking actin monomers into dimers, trimers, and higher multimers. Vibrio cholerae cytolysin (VCC) is an important pore-forming toxin. The assembly of VCC anion channels in cells cause vacuolization and lysis.

Genes:
* H3N35_00170: M4 family metallopeptidase [K08604; EC 3.4.24.25]
* H3N35_00175: peptidase M4 family protein [K08604; EC 3.4.24.25]
